2-deoxy-D-ribose 1-phosphate degradation in Desulforamulus reducens MI-1

Class: Carbohydrate degradation. Proteins placed by automatic annotation (unreviewed entries).

Sub-pathway: D-glyceraldehyde 3-phosphate and acetaldehyde from 2-deoxy-alpha-D-ribose 1-phosphate
Step 2 of 2: deoxyribose-phosphate aldolase (EC 4.1.2.4). Genes: deoC (Dred_1129, A4J3L0)
  2-deoxy-D-ribose 5-phosphate = D-glyceraldehyde 3-phosphate + acetaldehyde [RHEA:12821]
